Pathway: Endocytosis - Strix uralensis (Ural owl)
KEGG pathway sura04144
Organism: Strix uralensis (Ural owl) (Eukaryotes > Animals > Birds > Strigiformes)
Derived from the reference map by orthology, which does not show that the pathway is active here.
Only part of this genome's gene assignments is listed here.
Class: Cellular Processes > Transport and catabolism

Interactions and regulation (reference wiring, genes placed by orthology)
* Key: -> activation, -| inhibition, => induced expression, =| repressed expression, --- binding, -+- dissociation, ..> indirect effect, -/- lost interaction, ... state change.
* TGFBR1/TGFBR2/141945451 [TGFBR2] phosphorylates SMAD2/SMAD3
* the complex of SH3KBP1 + SH3GL1 group (SH3GL1, SH3GL2, SH3GL3, SH3GLB1, SH3GLB2) + CBL --- EGFR group (EGFR, PDGFRA, FGFR2, FGFR3, FGFR4, IGF1R)
* the complex of EPN2/EPN3 + EPS15L1/EPS15 --- EGFR group
* the complex of CLTB/CLTCL1/CLTC + AP2A2 group (AP2A2, AP2B1, AP2M1, AP2S1) --- EHD2
* CBL group (CBL, NEDD4, NEDD4L, MDM2, TRAF6, ITCH, SMURF1, SMURF2) ubiquitinates EGFR group
* The complex of GRK7 group (GRK7, GRK2, GRK3, GRK4, GRK5, GRK6) + ARRB2/ARRB1 phosphorylates CXCR4/141939632 [CCR5]/141945389 [CXCR2]
* RHOA --- IL2RB
* SRC phosphorylates CAV1/CAV2/CAV3
* RAB11FIP2 --- RAB11A/141936225 [RAB11A]
* VPS45 --- RBSN
* RBSN --- RAB4A
* RAB4A --- RUFY2/RUFY1
* CHMP7 --- CHMP4C
* CHMP4C --- PDCD6IP
* CHMP1A/CHMP1B --- CHMP2A

Genes
* PIP5K1C (141935558): 1-phosphatidylinositol-4-phosphate 5-kinase [K00889; EC 2.7.1.68]
* PIP5K1A (141936492): 1-phosphatidylinositol-4-phosphate 5-kinase [K00889; EC 2.7.1.68]
* PIP5K1B (141937958): 1-phosphatidylinositol-4-phosphate 5-kinase [K00889; EC 2.7.1.68]
* GRK7 (141947027): rhodopsin kinase [K00909; EC 2.7.11.14]
* GRK2 (141950195): beta-adrenergic-receptor kinase [K00910; EC 2.7.11.15]
* GRK3 (141951484): beta-adrenergic-receptor kinase [K00910; EC 2.7.11.15]
* PLD1 (141947418): phospholipase D1/2 [K01115; EC 3.1.4.4]
* DNM3 (141946677): dynamin 1/3 [K01528; EC 3.6.5.5]
* DNM1 (141952898): dynamin 1/3 [K01528; EC 3.6.5.5]
* HRAS (141950234): GTPase HRas [K02833]
* TRAF6 (141935902): TNF receptor-associated factor 6 [K03175; EC 2.3.2.27]
* HSPA8 (141935195): heat shock 70kDa protein 1/6/8 [K03283]
* 141939632: C-C chemokine receptor type 5 [K04180]
* CXCR4 (141945487): C-X-C chemokine receptor type 4 [K04189]
* PARD3 (141943063): partitioning defective protein 3 [K04237]
* EGFR (141953266): epidermal growth factor receptor [K04361; EC 2.7.10.1]
* PDGFRA (141942602): platelet-derived growth factor receptor alpha [K04363; EC 2.7.10.1]
* TGFBR2 (141940052): TGF-beta receptor type-2 [K04388; EC 2.7.11.30]
* 141945451: TGF-beta receptor type-2 [K04388; EC 2.7.11.30]
* CDC42 (141953980): cell division control protein 42 [K04393]
* ARRB2 (141938764): beta-arrestin [K04439]
* ARRB1 (141939913): beta-arrestin [K04439]
* SMAD2 (141938352): mothers against decapentaplegic homolog 2 [K04500]
* RHOA (141947826): Ras homolog gene family, member A [K04513]
* CLTB (141949911): clathrin light chain B [K04645]
* CLTCL1 (141951187): clathrin heavy chain [K04646]
* CLTC (141952601): clathrin heavy chain [K04646]
* TGFBR1 (141944107): TGF-beta receptor type-1 [K04674; EC 2.7.11.30]
* SMURF1 (141950584): E3 ubiquitin ligase SMURF1/2 [K04678; EC 2.3.2.26]
* SMURF2 (141952267): E3 ubiquitin ligase SMURF1/2 [K04678; EC 2.3.2.26]
* ZFYVE16 (141938080): MAD, mothers against decapentaplegic interacting protein [K04679]
* ZFYVE9 (141946376): MAD, mothers against decapentaplegic interacting protein [K04679]
* CBL (141935206): E3 ubiquitin-protein ligase CBL [K04707; EC 2.3.2.27]
* 141945389: C-X-C chemokine receptor type 2 [K05050]
* IL2RB (141944538): interleukin 2 receptor beta [K05069]
* IGF1R (141948066): insulin-like growth factor 1 receptor [K05087; EC 2.7.10.1]
* FGFR2 (141946134): fibroblast growth factor receptor 2 [K05093; EC 2.7.10.1]
* FGFR3 (141942421): fibroblast growth factor receptor 3 [K05094; EC 2.7.10.1]
* FGFR4 (141949530): fibroblast growth factor receptor 4 [K05095; EC 2.7.10.1]
* ITCH (141951858): E3 ubiquitin-protein ligase Itchy [K05632; EC 2.3.2.26]
* SRC (141951900): tyrosine-protein kinase Src [K05704; EC 2.7.10.2]
* GIT1 (141952693): G protein-coupled receptor kinase interactor 1 [K05737]
* ARPC5 (141946757): actin related protein 2/3 complex, subunit 5 [K05754]
* ARPC5L (141953147): actin related protein 2/3 complex, subunit 5 [K05754]
* ARPC4 (141947651): actin related protein 2/3 complex, subunit 4 [K05755]
* ARPC3 (141951315): actin related protein 2/3 complex, subunit 3 [K05756]
* ARPC1A (141950746): actin related protein 2/3 complex, subunit 1A/1B [K05757]
* ARPC1B (141950835): actin related protein 2/3 complex, subunit 1A/1B [K05757]
* ARPC2 (141945388): actin related protein 2/3 complex, subunit 2 [K05758]
* PRKCI (141947409): atypical protein kinase C iota type [K06069; EC 2.7.11.13]
* PARD6G (141946623): partitioning defective protein 6 [K06093]
* PARD6A (141948721): partitioning defective protein 6 [K06093]
* PARD6B (141951763): partitioning defective protein 6 [K06093]
* CAV1 (141944114): caveolin 1 [K06278]
* TFRC (141946928): transferrin receptor [K06503]
* IGF2R (141940999): insulin-like growth factor 2 receptor [K06564]
* MDM2 (141944257): E3 ubiquitin-protein ligase Mdm2 [K06643; EC 2.3.2.27]
* RAB4A (141941058): Ras-related protein Rab-4A [K07879]
* RAB5A (141940430): Ras-related protein Rab-5A [K07887]
* RAB5B (141936781): Ras-related protein Rab-5B [K07888]
* RAB5C (141953524): Ras-related protein Rab-5C [K07889]
* RAB7A (141947774): Ras-related protein Rab-7A [K07897; EC 3.6.5.2]
* RAB8A (141935222): Ras-related protein Rab-8A [K07901]
* RAB10 (141940401): Ras-related protein Rab-10 [K07903]
* 141936225: Ras-related protein Rab-11A [K07904]
* RAB11A (141948021): Ras-related protein Rab-11A [K07904]
* ARF1 (141942791): ADP-ribosylation factor 1/2 [K07937]
* ARF3 (141936756): ADP-ribosylation factor 3 [K07938]
* ARF4 (141947793): ADP-ribosylation factor 4 [K07939]
* ARF5 (141943889): ADP-ribosylation factor 5 [K07940]
* ARF6 (141943611): ADP-ribosylation factor 6 [K07941]
* GRK4 (141942442): G protein-coupled receptor kinase [K08291; EC 2.7.11.16]
* GRK5 (141946123): G protein-coupled receptor kinase [K08291; EC 2.7.11.16]
* GRK6 (141949684): G protein-coupled receptor kinase [K08291; EC 2.7.11.16]
* DNAJC6 (141946298): DnaJ homolog subfamily C member 6 [K09526]
* CAPZA2 (141944112): F-actin-capping protein subunit alpha [K10364]
* CAPZA1 (141954429): F-actin-capping protein subunit alpha [K10364]
* CAPZB (141953826): F-actin-capping protein subunit beta [K10365]
* KIF5A (141936656): kinesin family member 5 (plus-end-directed kinesin ATPase) [K10396; EC 5.6.1.3]
* KIF5B (141943013): kinesin family member 5 (plus-end-directed kinesin ATPase) [K10396; EC 5.6.1.3]
* KIF5C (141945506): kinesin family member 5 (plus-end-directed kinesin ATPase) [K10396; EC 5.6.1.3]
* NEDD4 (141948081): E3 ubiquitin-protein ligase NEDD4 [K10591; EC 2.3.2.26]
* SH3GL1 (141935254): endophilin-A [K11247]
* SH3GL2 (141937891): endophilin-A [K11247]
* SH3GL3 (141948283): endophilin-A [K11247]
* SH3GLB1 (141946517): endophilin-B1 [K11248]
* AP2A2 (141950361): AP-2 complex subunit alpha [K11824]
* AP2B1 (141952824): AP-2 complex subunit beta-1 [K11825]
* AP2M1 (141947474): AP-2 complex subunit mu-1 [K11826]
* AP2S1 (141938517): AP-2 complex subunit sigma-1 [K11827]
* USP8 (141948360): ubiquitin carboxyl-terminal hydrolase 8 [K11839; EC 3.4.19.12]
* STAMBP (141935787): STAM-binding protein [K11866; EC 3.4.19.12]
* HGS (141952337): hepatocyte growth factor-regulated tyrosine kinase substrate [K12182]
* TSG101 (141950161): ESCRT-I complex subunit TSG101 [K12183]
* VPS28 (141938862): ESCRT-I complex subunit VPS28 [K12184]
* VPS37A (141942624): ESCRT-I complex subunit VPS37 [K12185]
* VPS37C (141950441): ESCRT-I complex subunit VPS37 [K12185]
* VPS37B (141951177): ESCRT-I complex subunit VPS37 [K12185]
* SNF8 (141953355): ESCRT-II complex subunit VPS22 [K12188]
* VPS25 (141953380): ESCRT-II complex subunit VPS25 [K12189]
* VPS36 (141939638): ESCRT-II complex subunit VPS36 [K12190]
* CHMP2A (141937234): charged multivesicular body protein 2A [K12191]
* CHMP6 (141952115): charged multivesicular body protein 6 [K12195]
* CHMP1A (141948592): charged multivesicular body protein 1 [K12197]
* CHMP1B (141949069): charged multivesicular body protein 1 [K12197]
* CHMP5 (141946258): charged multivesicular body protein 5 [K12198]
* PDCD6IP (141938803): programmed cell death 6-interacting protein [K12200]
* EHD2 (141938707): EH domain-containing protein 2 [K12469]
* SH3KBP1 (141939276): SH3 domain-containing kinase-binding protein 1 [K12470]
* EPN2 (141950554): epsin [K12471]
* EPN3 (141952294): epsin [K12471]
* EPS15L1 (141935248): epidermal growth factor receptor substrate 15 [K12472]
* EPS15 (141946386): epidermal growth factor receptor substrate 15 [K12472]
* DAB2 (141938079): disabled homolog 2 [K12475]
* EHD4 (141943144): EH domain-containing protein 4 [K12477]
* EEA1 (141944320): early endosome antigen 1 [K12478]
* VPS45 (141936158): vacuolar protein sorting-associated protein 45 [K12479]
* RABEP1 (141952591): Rab GTPase-binding effector protein 1 [K12480]
* RBSN (141947553): rabenosyn-5 [K12481]
* RUFY2 (141945765): RUN and FYVE domain-containing protein 1/2 [K12482]
* RUFY1 (141949975): RUN and FYVE domain-containing protein 1/2 [K12482]
* RAB11FIP2 (141946115): Rab11 family-interacting protein 1/2/5 [K12484]
* SMAP1 (141940633): stromal membrane-associated protein [K12486]
* SMAP2 (141954752): stromal membrane-associated protein [K12486]
* GIT2 (141951452): G protein-coupled receptor kinase interactor 2 [K12487]
* ASAP2 (141940554): Arf-GAP with SH3 domain, ANK repeat and PH domain-containing protein [K12488]
* ASAP1 (141951530): Arf-GAP with SH3 domain, ANK repeat and PH domain-containing protein [K12488]
* ASAP3 (141954533): Arf-GAP with SH3 domain, ANK repeat and PH domain-containing protein [K12488]
* ACAP2 (141946996): Arf-GAP with coiled-coil, ANK repeat and PH domain-containing protein [K12489]
* ACAP3 (141953872): Arf-GAP with coiled-coil, ANK repeat and PH domain-containing protein [K12489]
* AGAP3 (141935122): Arf-GAP with GTPase, ANK repeat and PH domain-containing protein 1/3/4/5/6/9/11 [K12491]
* AGAP1 (141945064): Arf-GAP with GTPase, ANK repeat and PH domain-containing protein 1/3/4/5/6/9/11 [K12491]
* ARFGAP1 (141951871): ADP-ribosylation factor GTPase-activating protein 1 [K12492]
* ARFGAP2 (141943094): ADP-ribosylation factor GTPase-activating protein 2/3 [K12493]
* ARFGAP3 (141944884): ADP-ribosylation factor GTPase-activating protein 2/3 [K12493]
* PSD3 (141937540): PH and SEC7 domain-containing protein [K12494]
* PSD (141945901): PH and SEC7 domain-containing protein [K12494]
* PSD2 (141949810): PH and SEC7 domain-containing protein [K12494]
* IQSEC3 (141944656): IQ motif and SEC7 domain-containing protein [K12495]
* IQSEC1 (141947971): IQ motif and SEC7 domain-containing protein [K12495]
* CAV2 (141944115): caveolin 2 [K12958]
* CAV3 (141947766): caveolin 3 [K12959]
* NEDD4L (141938327): E3 ubiquitin-protein ligase NEDD4-like [K13305; EC 2.3.2.26]
* CHMP7 (141935676): charged multivesicular body protein 7 [K15053]
* ACTR2 (141941499): actin-related protein 2 [K17260]
* SNX4 (141945448): sorting nexin-4 [K17919]
* ARAP1 (141939916): Arf-GAP with Rho-GAP domain, ANK repeat and PH domain-containing protein 1 [K18439]
* ARAP2 (141942530): Arf-GAP with Rho-GAP domain, ANK repeat and PH domain-containing protein 2 [K18440]
* CYTH4 (141944535): cytohesin [K18441]
* CYTH3 (141950790): cytohesin [K18441]
* CYTH1 (141952351): cytohesin [K18441]
* ARFGEF1 (141949201): brefeldin A-inhibited guanine nucleotide-exchange protein [K18442]
* ARFGEF2 (141951883): brefeldin A-inhibited guanine nucleotide-exchange protein [K18442]
* GBF1 (141945900): Golgi-specific brefeldin A-resistance guanine nucleotide exchange factor 1 [K18443]
* WASHC1 (141944654): WASH complex subunit 1 [K18461]
* WASHC2C (141945926): WASH complex subunit 2 [K18462]
* WASHC3 (141944742): WASH complex subunit 3 [K18463]
* WASHC5 (141951474): WASH complex subunit 5 [K18464]
* WASHC4 (141944762): WASH complex subunit 4 [K18465]
* VPS26B (141935151): vacuolar protein sorting-associated protein 26A/B [K18466]
* VPS26A (141945756): vacuolar protein sorting-associated protein 26A/B [K18466]
* 141951137: vacuolar protein sorting-associated protein 29 [K18467]
* VPS29 (141951170): vacuolar protein sorting-associated protein 29 [K18467]
* VPS35 (141948558): vacuolar protein sorting-associated protein 35 [K18468]
* ACTR3B (141943493): actin-related protein 3 [K18584]
* ACTR3 (141945470): actin-related protein 3 [K18584]
* PRKCZ (141953764): atypical protein kinase C zeta type [K18952; EC 2.7.11.13]
* SPART (141939662): spartin [K19366]
* SPG21 (141948149): maspardin [K19367]
* ZFYVE27 (141946006): protrudin [K19368]
* WIPF3 (141940624): WAS/WASL-interacting protein [K19475]
* WIPF1 (141945258): WAS/WASL-interacting protein [K19475]
* WIPF2 (141953493): WAS/WASL-interacting protein [K19475]
* IST1 (141948826): vacuolar protein sorting-associated protein IST1 [K19476]
* SH3GLB2 (141952917): endophilin-B2 [K21269]
* DNM2 (141937160): dynamin 2 [K23484; EC 3.6.5.5]
* SMAD3 (141948187): mothers against decapentaplegic homolog 3 [K23605]
* WASL (141944086): neural Wiskott-Aldrich syndrome protein [K23612]
* CHMP4C (141949737): charged multivesicular body protein 4C [K24782]
